Organism: Fervidobacterium gondwanense DSM 13020. Proteins placed by automatic annotation (unreviewed entries).

Member: tRNA (guanine(46)-N(7))-methyltransferase (EC 2.1.1.33). Genes: trmB (SAMN02745226_01080, A0A1M7SM50)
  guanosine(46) in tRNA + S-adenosyl-L-methionine = N(7)-methylguanosine(46) in tRNA + S-adenosyl-L-homocysteine [RHEA:42708]

Pathway: N(7)-methylguanine-tRNA biosynthesis (trna modification) in Fervidobacterium gondwanense DSM 13020.
